EMBL GEMs Legionella nautarum ATCC 49506: Glycerophospholipid metabolism
Organism: Legionella nautarum ATCC 49506
135 reactions and 20 genes.
The model file names no subsystems; reactions are grouped by the subsystem or pathway that their identifiers have in BiGG, VMH, KEGG or MetaCyc, so a group may be only a fragment of its pathway.

reaction | equation | compartment | EC | gene rule | PMID
Acyl-(acyl carrier protein):phosphate acyltransferase (C12:0) | Dodecanoyl-ACP (n-C12:0ACP) + H+ + Phosphate -> Acyl carrier protein + Dodecanoly-phosphate (n-C12:0) | cytosol | - | WP_058504277.1 and WP_058504281.1 | -
Acyl-phosphate:glycerol-3-phosphate acyltransferase (C12:0) | Dodecanoly-phosphate (n-C12:0) + Glycerol 3-phosphate -> 1-dodecanoyl-sn-glycerol 3-phosphate + H+ + Phosphate | cytosol | - | WP_058503507.1 | -
1-tetradecanoyl-sn-glycerol 3-phosphate O-acyltransferase (n-C12:0) | 1-dodecanoyl-sn-glycerol 3-phosphate + Dodecanoyl-ACP (n-C12:0ACP) -> Acyl carrier protein + 1,2-didodecanoyl-sn-glycerol 3-phosphate | cytosol | 2.3.1.51 | WP_058505779.1 | -
CDP-diacylglycerol synthetase (n-C12:0) | CTP + H+ + 1,2-didodecanoyl-sn-glycerol 3-phosphate -> CDP-1,2-didodecanoylglycerol + Diphosphate | cytosol | 2.7.7.41 | WP_058503453.1 | -
Phosphatidylglycerol synthase (n-C12:0) | CDP-1,2-didodecanoylglycerol + Glycerol 3-phosphate -> CMP + H+ + Phosphatidylglycerophosphate (didodecanoyl, n-C12:0) | cytosol | 2.7.8.5 | WP_058505598.1 or WP_058505707.1 | -
Phosphatidylglycerol phosphate phosphatase (n-C14:0) | H2O + Phosphatidylglycerophosphate (didodecanoyl, n-C12:0) -> Phosphatidylglycerol (didodecanoyl, n-C12:0) + Phosphate | cytosol | 3.1.3.27 | WP_058503769.1 | -
Phosphatidylserine syntase (n-C12:0) | CDP-1,2-didodecanoylglycerol + L-Serine -> CMP + H+ + Phosphatidylserine (didodecanoyl, n-C12:0) | cytosol | 2.7.8.8 | WP_058503482.1 | -
Phosphatidylserine decarboxylase (n-C12:0) | H+ + Phosphatidylserine (didodecanoyl, n-C12:0) -> CO2 + Phosphatidylethanolamine (didodecanoyl, n-C12:0) | cytosol | 4.1.1.65 | WP_058504441.1 | -
Phosphatidate phosphatase (n-C12:0) | H2O + 1,2-didodecanoyl-sn-glycerol 3-phosphate -> 1,2-Diacyl-sn-glycerol (didodecanoyl, n-C12:0) + Phosphate | cytosol | - | - | -
Diacylglycerol kinase (n-C12:0) | 1,2-Diacyl-sn-glycerol (didodecanoyl, n-C12:0) + ATP -> ADP + H+ + 1,2-didodecanoyl-sn-glycerol 3-phosphate | cytosol | - | WP_058505827.1 | -
Acylphosphatase (C12:0) | Dodecanoly-phosphate (n-C12:0) + H2O -> Dodecanoate (n-C12:0) + 2 H+ + Phosphate | cytosol | - | WP_058505516.1 | -
2-acyl-glycerophospho-glycerol acyltransferase (n-C12:0) | 2-Acyl-sn-glycero-3-phosphoglycerol (n-C12:0) + ATP + Dodecanoate (n-C12:0) -> AMP + Phosphatidylglycerol (didodecanoyl, n-C12:0) + Diphosphate | cytosol | - | WP_058504973.1 or WP_058505395.1 | -
Acyl-(acyl carrier protein):phosphate acyltransferase (C14:0) | H+ + Myristoyl-ACP (n-C14:0ACP) + Phosphate -> Acyl carrier protein + Tetradecanoyl-phosphate (n-C14:0) | cytosol | - | WP_058504277.1 and WP_058504281.1 | -
Acyl-phosphate:glycerol-3-phosphate acyltransferase (C14:0) | Glycerol 3-phosphate + Tetradecanoyl-phosphate (n-C14:0) -> 1-tetradecanoyl-sn-glycerol 3-phosphate + H+ + Phosphate | cytosol | - | WP_058503507.1 | -
1-tetradecanoyl-sn-glycerol 3-phosphate O-acyltransferase (n-C14:0) | 1-tetradecanoyl-sn-glycerol 3-phosphate + Myristoyl-ACP (n-C14:0ACP) -> Acyl carrier protein + 1,2-ditetradecanoyl-sn-glycerol 3-phosphate | cytosol | 2.3.1.51 | WP_058505779.1 | -
CDP-diacylglycerol synthetase (n-C14:0) | CTP + H+ + 1,2-ditetradecanoyl-sn-glycerol 3-phosphate -> CDP-1,2-ditetradecanoylglycerol + Diphosphate | cytosol | 2.7.7.41 | WP_058503453.1 | -
Phosphatidylglycerol synthase (n-C14:0) | CDP-1,2-ditetradecanoylglycerol + Glycerol 3-phosphate -> CMP + H+ + Phosphatidylglycerophosphate (ditetradecanoyl, n-C14:0) | cytosol | - | WP_058505707.1 | -
Phosphatidate phosphatase (n-C14:0) | H2O + 1,2-ditetradecanoyl-sn-glycerol 3-phosphate -> 1,2-Diacyl-sn-glycerol (ditetradecanoyl, n-C14:0) + Phosphate | cytosol | - | - | -
Diacylglycerol kinase (n-C14:0) | 1,2-Diacyl-sn-glycerol (ditetradecanoyl, n-C14:0) + ATP -> ADP + H+ + 1,2-ditetradecanoyl-sn-glycerol 3-phosphate | cytosol | - | WP_058505827.1 | -
Acylphosphatase (C14:0) | H2O + Tetradecanoyl-phosphate (n-C14:0) -> 2 H+ + Phosphate + Tetradecanoate (n-C14:0) | cytosol | - | WP_058505516.1 | -
2-acyl-glycerophospho-ethanolamine acyltransferase (n-C14:0) | 2-Acyl-sn-glycero-3-phosphoethanolamine (n-C14:0) + ATP + Tetradecanoate (n-C14:0) -> AMP + Phosphatidylethanolamine (ditetradecanoyl, n-C14:0) + Diphosphate | cytosol | - | WP_058504973.1 or WP_058505395.1 | -
2-acyl-glycerophospho-glycerol acyltransferase (n-C14:0) | 2-Acyl-sn-glycero-3-phosphoglycerol (n-C14:0) + ATP + Tetradecanoate (n-C14:0) -> AMP + Phosphatidylglycerol (ditetradecanoyl, n-C14:0) + Diphosphate | cytosol | - | WP_058504973.1 or WP_058505395.1 | -
Acyl-(acyl carrier protein):phosphate acyltransferase (C14:1) | H+ + Phosphate + Cis-tetradec-7-enoyl-[acyl-carrier protein] (n-C14:1) -> Acyl carrier protein + Tetradecanoyl-phosphate (n-C14:1) | cytosol | - | WP_058504277.1 and WP_058504281.1 | -
Acyl-phosphate:glycerol-3-phosphate acyltransferase (C14:1) | Glycerol 3-phosphate + Tetradecanoyl-phosphate (n-C14:1) -> 1-tetradec-7-enoyl-sn-glycerol 3-phosphate + H+ + Phosphate | cytosol | - | WP_058503507.1 | -
1-tetradec-7-enoyl-sn-glycerol 3-phosphate O-acyltransferase (n-C14:1) | 1-tetradec-7-enoyl-sn-glycerol 3-phosphate + Cis-tetradec-7-enoyl-[acyl-carrier protein] (n-C14:1) -> Acyl carrier protein + 1,2-ditetradec-7-enoyl-sn-glycerol 3-phosphate | cytosol | 2.3.1.51 | WP_058505779.1 | -
CDP-diacylglycerol synthetase (n-C14:1) | CTP + H+ + 1,2-ditetradec-7-enoyl-sn-glycerol 3-phosphate -> CDP-1,2-ditetradec-7-enoylglycerol + Diphosphate | cytosol | 2.7.7.41 | WP_058503453.1 | -
Phosphatidylglycerol synthase (n-C14:1) | CDP-1,2-ditetradec-7-enoylglycerol + Glycerol 3-phosphate -> CMP + H+ + Phosphatidylglycerophosphate (ditetradec-7-enoyl, n-C14:1) | cytosol | - | WP_058505707.1 | -
Acylphosphatase (C14:1) | H2O + Tetradecanoyl-phosphate (n-C14:1) -> 2 H+ + Phosphate + Tetradecenoate (n-C14:1) | cytosol | - | WP_058505516.1 | -
2-acyl-glycerophospho-ethanolamine acyltransferase (n-C14:1) | 2-Acyl-sn-glycero-3-phosphoethanolamine (n-C14:1) + ATP + Tetradecenoate (n-C14:1) -> AMP + Phosphatidylethanolamine (ditetradec-7-enoyl, n-C14:1) + Diphosphate | cytosol | - | WP_058504973.1 or WP_058505395.1 | -
2-acyl-glycerophospho-glycerol acyltransferase (n-C14:1) | 2-Acyl-sn-glycero-3-phosphoglycerol (n-C14:1) + ATP + Tetradecenoate (n-C14:1) -> AMP + Phosphatidylglycerol (ditetradec-7-enoyl, n-C14:1) + Diphosphate | cytosol | - | WP_058504973.1 or WP_058505395.1 | -
Acyl-(acyl carrier protein):phosphate acyltransferase (C16:0) | H+ + Palmitoyl-ACP (n-C16:0ACP) + Phosphate -> Acyl carrier protein + Hexadecanoyl-phosphate (n-C16:0) | cytosol | - | WP_058504277.1 and WP_058504281.1 | -
Acyl-phosphate:glycerol-3-phosphate acyltransferase (C16:0) | Glycerol 3-phosphate + Hexadecanoyl-phosphate (n-C16:0) -> 1-hexadecanoyl-sn-glycerol 3-phosphate + H+ + Phosphate | cytosol | - | WP_058503507.1 | -
1-hexadecanoyl-sn-glycerol 3-phosphate O-acyltransferase (n-C16:0) | 1-hexadecanoyl-sn-glycerol 3-phosphate + Palmitoyl-ACP (n-C16:0ACP) -> Acyl carrier protein + 1,2-dihexadecanoyl-sn-glycerol 3-phosphate | cytosol | 2.3.1.51 | WP_058505779.1 | -
CDP-diacylglycerol synthetase (n-C16:0) | CTP + H+ + 1,2-dihexadecanoyl-sn-glycerol 3-phosphate -> CDP-1,2-dihexadecanoylglycerol + Diphosphate | cytosol | 2.7.7.41 | WP_058503453.1 | -
CDPPT160 | CDP-1,2-dihexadecanoylglycerol + Myo-Inositol -> CMP + H+ + Phosphatidyl 1D myo inositol | cytosol | - | - | -
Phosphatidylglycerol synthase (n-C16:0) | CDP-1,2-dihexadecanoylglycerol + Glycerol 3-phosphate -> CMP + H+ + Phosphatidylglycerophosphate (dihexadecanoyl, n-C16:0) | cytosol | 2.7.8.5 | WP_058505598.1 or WP_058505707.1 | -
Phosphatidylglycerol phosphate phosphatase (n-C16:0) | H2O + Phosphatidylglycerophosphate (dihexadecanoyl, n-C16:0) -> Phosphatidylglycerol (dihexadecanoyl, n-C16:0) + Phosphate | cytosol | 3.1.3.27 | WP_058503769.1 | -
Phosphatidylserine syntase (n-C16:0) | CDP-1,2-dihexadecanoylglycerol + L-Serine -> CMP + H+ + Phosphatidylserine (dihexadecanoyl, n-C16:0) | cytosol | 2.7.8.8 | WP_058503482.1 or WP_058504673.1 | -
Phosphatidylserine decarboxylase (n-C16:0) | H+ + Phosphatidylserine (dihexadecanoyl, n-C16:0) -> CO2 + Phosphatidylethanolamine (dihexadecanoyl, n-C16:0) | cytosol | 4.1.1.65 | WP_058504441.1 | -
Acylphosphatase (C16:0) | H2O + Hexadecanoyl-phosphate (n-C16:0) -> 2 H+ + Hexadecanoate (n-C16:0) + Phosphate | cytosol | - | WP_058505516.1 | -
2-acyl-glycerophospho-ethanolamine acyltransferase (n-C16:0) | 2-Acyl-sn-glycero-3-phosphoethanolamine (n-C16:0) + ATP + Hexadecanoate (n-C16:0) -> AMP + Phosphatidylethanolamine (dihexadecanoyl, n-C16:0) + Diphosphate | cytosol | 2.3.1.40 | WP_058504973.1 or WP_058505395.1 | -
2-acyl-glycerophospho-glycerol acyltransferase (n-C16:0) | 2-Acyl-sn-glycero-3-phosphoglycerol (n-C16:0) + ATP + Hexadecanoate (n-C16:0) -> AMP + Phosphatidylglycerol (dihexadecanoyl, n-C16:0) + Diphosphate | cytosol | - | WP_058504973.1 or WP_058505395.1 | -
Acyl-(acyl carrier protein):phosphate acyltransferase (C16:1) | H+ + Cis-hexadec-9-enoyl-[acyl-carrier protein] (n-C16:1) + Phosphate -> Acyl carrier protein + Hexadecanoyl-phosphate (n-C16:1) | cytosol | - | WP_058504277.1 and WP_058504281.1 | -
Acyl-phosphate:glycerol-3-phosphate acyltransferase (C16:1) | Glycerol 3-phosphate + Hexadecanoyl-phosphate (n-C16:1) -> 1-hexadec-9-enoyl-sn-glycerol 3-phosphate + H+ + Phosphate | cytosol | - | WP_058503507.1 | -
1-hexadec-7-enoyl-sn-glycerol 3-phosphate O-acyltransferase (n-C16:1) | 1-hexadec-9-enoyl-sn-glycerol 3-phosphate + Cis-hexadec-9-enoyl-[acyl-carrier protein] (n-C16:1) -> Acyl carrier protein + 1,2-dihexadec-9-enoyl-sn-glycerol 3-phosphate | cytosol | 2.3.1.51 | WP_058505779.1 | -
CDP-diacylglycerol synthetase (n-C16:1) | CTP + H+ + 1,2-dihexadec-9-enoyl-sn-glycerol 3-phosphate -> CDP-1,2-dihexadec-9-enoylglycerol + Diphosphate | cytosol | 2.7.7.41 | WP_058503453.1 | -
Phosphatidylglycerol synthase (n-C16:1) | CDP-1,2-dihexadec-9-enoylglycerol + Glycerol 3-phosphate -> CMP + H+ + Phosphatidylglycerophosphate (dihexadec-9-enoyl, n-C16:1) | cytosol | 2.7.8.5 | WP_058505598.1 or WP_058505707.1 | -
Phosphatidylglycerol phosphate phosphatase (n-C16:1) | H2O + Phosphatidylglycerophosphate (dihexadec-9-enoyl, n-C16:1) -> Phosphatidylglycerol (dihexadec-9-enoyl, n-C16:1) + Phosphate | cytosol | 3.1.3.27 | WP_058503769.1 | -
Phosphatidylserine syntase (n-C16:1) | CDP-1,2-dihexadec-9-enoylglycerol + L-Serine -> CMP + H+ + Phosphatidylserine (dihexadec-9-enoyl, n-C16:1) | cytosol | 2.7.8.8 | WP_058503482.1 | -
Phosphatidylserine decarboxylase (n-C16:1) | H+ + Phosphatidylserine (dihexadec-9-enoyl, n-C16:1) -> CO2 + Phosphatidylethanolamine (dihexadec-9enoyl, n-C16:1) | cytosol | 4.1.1.65 | WP_058504441.1 | -
Acylphosphatase (C16:1) | H2O + Hexadecanoyl-phosphate (n-C16:1) -> 2 H+ + Hexadecenoate (n-C16:1) + Phosphate | cytosol | - | WP_058505516.1 | -
Acyl-(acyl carrier protein):phosphate acyltransferase (C18:0) | H+ + Octadecanoyl-ACP (n-C18:0ACP) + Phosphate -> Acyl carrier protein + Octadecanoyl-phosphate (n-C18:0) | cytosol | - | WP_058504277.1 and WP_058504281.1 | -
Acyl-phosphate:glycerol-3-phosphate acyltransferase (C18:0) | Glycerol 3-phosphate + Octadecanoyl-phosphate (n-C18:0) -> 1-octadecanoyl-sn-glycerol 3-phosphate + H+ + Phosphate | cytosol | - | WP_058503507.1 | -
1-octadecanoyl-sn-glycerol 3-phosphate O-acyltransferase (n-C18:0) | 1-octadecanoyl-sn-glycerol 3-phosphate + Octadecanoyl-ACP (n-C18:0ACP) -> Acyl carrier protein + 1,2-dioctadecanoyl-sn-glycerol 3-phosphate | cytosol | 2.3.1.51 | WP_058505779.1 | -
CDP-diacylglycerol synthetase (n-C18:0) | CTP + H+ + 1,2-dioctadecanoyl-sn-glycerol 3-phosphate -> CDP-1,2-dioctadecanoylglycerol + Diphosphate | cytosol | 2.7.7.41 | WP_058503453.1 | -
Phosphatidylglycerol synthase (n-C18:0) | CDP-1,2-dioctadecanoylglycerol + Glycerol 3-phosphate -> CMP + H+ + Phosphatidylglycerophosphate (dioctadecanoyl, n-C18:0) | cytosol | 2.7.8.5 | WP_058505598.1 or WP_058505707.1 | -
Phosphatidylglycerol phosphate phosphatase (n-C18:0) | H2O + Phosphatidylglycerophosphate (dioctadecanoyl, n-C18:0) -> Phosphatidylglycerol (dioctadecanoyl, n-C18:0) + Phosphate | cytosol | 3.1.3.27 | WP_058503769.1 | -
Phosphatidylserine syntase (n-C18:0) | CDP-1,2-dioctadecanoylglycerol + L-Serine -> CMP + H+ + Phosphatidylserine (dioctadecanoyl, n-C18:0) | cytosol | 2.7.8.8 | WP_058503482.1 or WP_058504673.1 | -
Phosphatidylserine decarboxylase (n-C18:0) | H+ + Phosphatidylserine (dioctadecanoyl, n-C18:0) -> CO2 + Phosphatidylethanolamine (dioctadecanoyl, n-C18:0) | cytosol | 4.1.1.65 | WP_058504441.1 | -
Phosphatidate phosphatase (n-C18:0) | H2O + 1,2-dioctadecanoyl-sn-glycerol 3-phosphate -> 1,2-Diacyl-sn-glycerol (dioctadecanoyl, n-C18:0) + Phosphate | cytosol | - | - | -
Diacylglycerol kinase (n-C18:0) | 1,2-Diacyl-sn-glycerol (dioctadecanoyl, n-C18:0) + ATP -> ADP + H+ + 1,2-dioctadecanoyl-sn-glycerol 3-phosphate | cytosol | - | WP_058505827.1 | -
Acylphosphatase (C18:0) | H2O + Octadecanoyl-phosphate (n-C18:0) -> 2 H+ + Octadecanoate (n-C18:0) + Phosphate | cytosol | - | WP_058505516.1 | -
2-acyl-glycerophospho-ethanolamine acyltransferase (n-C18:0) | 2-Acyl-sn-glycero-3-phosphoethanolamine (n-C18:0) + ATP + Octadecanoate (n-C18:0) -> AMP + Phosphatidylethanolamine (dioctadecanoyl, n-C18:0) + Diphosphate | cytosol | 2.3.1.40 | WP_058504973.1 or WP_058505395.1 | -
2-acyl-glycerophospho-glycerol acyltransferase (n-C18:0) | 2-Acyl-sn-glycero-3-phosphoglycerol (n-C18:0) + ATP + Octadecanoate (n-C18:0) -> AMP + Phosphatidylglycerol (dioctadecanoyl, n-C18:0) + Diphosphate | cytosol | - | WP_058504973.1 or WP_058505395.1 | -
Acyl-(acyl carrier protein):phosphate acyltransferase (C18:1) | H+ + Cis-octadec-11-enoyl-[acyl-carrier protein] (n-C18:1) + Phosphate -> Acyl carrier protein + Octadecanoyl-phosphate (n-C18:1) | cytosol | - | WP_058504277.1 and WP_058504281.1 | -
Acyl-phosphate:glycerol-3-phosphate acyltransferase (C18:1) | Glycerol 3-phosphate + Octadecanoyl-phosphate (n-C18:1) -> 1-octadec-11-enoyl-sn-glycerol 3-phosphate + H+ + Phosphate | cytosol | - | WP_058503507.1 | -
1-octadec-7-enoyl-sn-glycerol 3-phosphate O-acyltransferase (n-C18:1) | 1-octadec-11-enoyl-sn-glycerol 3-phosphate + Cis-octadec-11-enoyl-[acyl-carrier protein] (n-C18:1) -> Acyl carrier protein + 1,2-dioctadec-11-enoyl-sn-glycerol 3-phosphate | cytosol | 2.3.1.51 | WP_058505779.1 | -
CDP-diacylglycerol synthetase (n-C18:1) | CTP + H+ + 1,2-dioctadec-11-enoyl-sn-glycerol 3-phosphate -> CDP-1,2-dioctadec-11-enoylglycerol + Diphosphate | cytosol | 2.7.7.41 | WP_058503453.1 | -
Phosphatidylglycerol synthase (n-C18:1) | CDP-1,2-dioctadec-11-enoylglycerol + Glycerol 3-phosphate -> CMP + H+ + Phosphatidylglycerophosphate (dioctadec-11-enoyl, n-C18:1) | cytosol | 2.7.8.5 | WP_058505598.1 or WP_058505707.1 | -
Phosphatidylglycerol phosphate phosphatase (n-C18:1) | H2O + Phosphatidylglycerophosphate (dioctadec-11-enoyl, n-C18:1) -> Phosphatidylglycerol (dioctadec-11-enoyl, n-C18:1) + Phosphate | cytosol | 3.1.3.27 | WP_058503769.1 | -
Phosphatidylserine syntase (n-C18:1) | CDP-1,2-dioctadec-11-enoylglycerol + L-Serine -> CMP + H+ + Phosphatidylserine (dioctadec-11-enoyl, n-C18:1) | cytosol | 2.7.8.8 | WP_058503482.1 | -
Phosphatidylserine decarboxylase (n-C18:1) | H+ + Phosphatidylserine (dioctadec-11-enoyl, n-C18:1) -> CO2 + Phosphatidylethanolamine (dioctadec-11-enoyl, n-C18:1) | cytosol | 4.1.1.65 | WP_058504441.1 | -
Phosphatidate phosphatase (n-C18:1) | H2O + 1,2-dioctadec-11-enoyl-sn-glycerol 3-phosphate -> 1,2-Diacyl-sn-glycerol (dioctadec-11-enoyl, n-C18:1) + Phosphate | cytosol | - | - | -
Diacylglycerol kinase (n-C18:1) | 1,2-Diacyl-sn-glycerol (dioctadec-11-enoyl, n-C18:1) + ATP -> ADP + H+ + 1,2-dioctadec-11-enoyl-sn-glycerol 3-phosphate | cytosol | - | WP_058505827.1 | -
Acylphosphatase (C18:1) | H2O + Octadecanoyl-phosphate (n-C18:1) -> 2 H+ + Octadecenoate (n-C18:1) + Phosphate | cytosol | - | WP_058505516.1 | -
2-acyl-glycerophospho-glycerol acyltransferase (n-C18:1) | 2-Acyl-sn-glycero-3-phosphoglycerol (n-C18:1) + ATP + Octadecenoate (n-C18:1) -> AMP + Phosphatidylglycerol (dioctadec-11-enoyl, n-C18:1) + Diphosphate | cytosol | - | WP_058504973.1 or WP_058505395.1 | -
Diacylglycerol kinase (n-C14:1) | 1,2-Diacyl-sn-glycerol (ditetradec-7-enoyl, n-C14:1) + ATP -> ADP + H+ + 1,2-ditetradec-7-enoyl-sn-glycerol 3-phosphate | cytosol | - | WP_058505827.1 | -
Diacylglycerol kinase (n-C16:0) | 1,2-Diacyl-sn-glycerol (dihexadecanoyl, n-C16:0) + ATP -> ADP + H+ + 1,2-dihexadecanoyl-sn-glycerol 3-phosphate | cytosol | 2.7.1.107 | WP_058505827.1 | -
Glycerol-3-phosphate dehydrogenase (NADP) | Dihydroxyacetone phosphate + H+ + NADPH -> Glycerol 3-phosphate + NADP+ | cytosol | 1.1.1.94 | WP_058505593.1 | -
Glycerophosphodiester phosphodiesterase (Glycerophosphocholine) | Sn-Glycero-3-phosphocholine + H2O -> Choline + Glycerol 3-phosphate + H+ | cytosol | 3.1.4.46 | WP_058503908.1 or WP_058504844.1 or WP_058505648.1 | -
Glycerophosphodiester phosphodiesterase (Glycerophosphoethanolamine) | Sn-Glycero-3-phosphoethanolamine + H2O -> Ethanolamine + Glycerol 3-phosphate + H+ | cytosol | 3.1.4.46 | WP_058503908.1 or WP_058504844.1 | -
Glycerophosphodiester phosphodiesterase (Glycerophosphoserine) | Glycerophosphoserine + H2O -> Glycerol 3-phosphate + H+ + L-Serine | cytosol | 3.1.4.46 | WP_058503908.1 | -
Glycerophosphodiester phosphodiesterase (Glycerophosphoinositol) | Sn-Glycero-3-phospho-1-inositol + H2O -> Glycerol 3-phosphate + H+ + Myo-Inositol | cytosol | 3.1.4.44 | WP_058503908.1 | -
Lysophospholipase L2 (2-acylglycerophosphoglycerol, n-C14:1) | 2-Acyl-sn-glycero-3-phosphoglycerol (n-C14:1) + H2O -> Glycerophosphoglycerol + H+ + Tetradecenoate (n-C14:1) | cytosol | - | - | -
Glycerophosphodiester phosphodiesterase (Glycerophosphoglycerol) | Glycerophosphoglycerol + H2O -> Glycerol + Glycerol 3-phosphate + H+ | cytosol | 3.1.4.46 | WP_058503908.1 | -
Phosphatidate phosphatase (periplasmic, n-C14:1) | H2O + 1,2-ditetradec-7-enoyl-sn-glycerol 3-phosphate -> 1,2-Diacyl-sn-glycerol (ditetradec-7-enoyl, n-C14:1) + Phosphate | periplasm | - | - | -
Phosphatidylglycerol phosphate phosphatase (periplasm, n-C14:0) | H2O + Phosphatidylglycerophosphate (didodecanoyl, n-C12:0) -> Phosphatidylglycerol (didodecanoyl, n-C12:0) + Phosphate | periplasm | 3.1.3.27 | WP_058503769.1 | -
Phospholipase A1 (phosphatidylglycerol, n-C12:0) (periplasm) | H2O + Phosphatidylglycerol (didodecanoyl, n-C12:0) -> 2-Acyl-sn-glycero-3-phosphoglycerol (n-C12:0) + Dodecanoate (n-C12:0) + H+ | periplasm | - | - | -
Phospholipase A2 (phosphatidylglycerol, n-C12:0) (periplasm) | H2O + Phosphatidylglycerol (didodecanoyl, n-C12:0) -> 1-Acyl-sn-glycero-3-phosphoglycerol (n-C12:0) + Dodecanoate (n-C12:0) + H+ | periplasm | - | - | -
Lysophospholipase L1 (2-acylglycerophosphoglycerol, n-C12:0) (periplasm) | 1-Acyl-sn-glycero-3-phosphoglycerol (n-C12:0) + H2O -> Dodecanoate (n-C12:0) + Glycerophosphoglycerol + H+ | periplasm | - | WP_058504252.1 | -
Phosphatidylglycerol phosphate phosphatase (periplasm, n-C14:0) | H2O + Phosphatidylglycerophosphate (ditetradecanoyl, n-C14:0) -> Phosphatidylglycerol (ditetradecanoyl, n-C14:0) + Phosphate | periplasm | - | - | -
Phospholipase A1 (phosphatidylglycerol, n-C14:0) (periplasm) | H2O + Phosphatidylglycerol (ditetradecanoyl, n-C14:0) -> 2-Acyl-sn-glycero-3-phosphoglycerol (n-C14:0) + H+ + Tetradecanoate (n-C14:0) | periplasm | - | - | -
Phospholipase A2 (phosphatidylglycerol, n-C14:0) (periplasm) | H2O + Phosphatidylglycerol (ditetradecanoyl, n-C14:0) -> 1-Acyl-sn-glycero-3-phosphoglycerol (n-C14:0) + H+ + Tetradecanoate (n-C14:0) | periplasm | - | - | -
Lysophospholipase L1 (2-acylglycerophosphoglycerol, n-C14:0) (periplasm) | 1-Acyl-sn-glycero-3-phosphoglycerol (n-C14:0) + H2O -> Glycerophosphoglycerol + H+ + Tetradecanoate (n-C14:0) | periplasm | - | WP_058504252.1 | -
Phosphatidylglycerol phosphate phosphatase (periplasm, n-C14:1) | H2O + Phosphatidylglycerophosphate (ditetradec-7-enoyl, n-C14:1) -> Phosphatidylglycerol (ditetradec-7-enoyl, n-C14:1) + Phosphate | periplasm | - | - | -
Phospholipase A1 (phosphatidylglycerol, n-C14:1) (periplasm) | H2O + Phosphatidylglycerol (ditetradec-7-enoyl, n-C14:1) -> 2-Acyl-sn-glycero-3-phosphoglycerol (n-C14:1) + H+ + Tetradecenoate (n-C14:1) | periplasm | - | - | -
Phosphatidylglycerol phosphate phosphatase (periplasm, n-C16:0) | H2O + Phosphatidylglycerophosphate (dihexadecanoyl, n-C16:0) -> Phosphatidylglycerol (dihexadecanoyl, n-C16:0) + Phosphate | periplasm | 3.1.3.27 | WP_058503769.1 | -
Phospholipase A1 (phosphatidylglycerol, n-C16:0) (periplasm) | H2O + Phosphatidylglycerol (dihexadecanoyl, n-C16:0) -> 2-Acyl-sn-glycero-3-phosphoglycerol (n-C16:0) + H+ + Hexadecanoate (n-C16:0) | periplasm | - | - | -
Phospholipase A2 (phosphatidylglycerol, n-C16:0) (periplasm) | H2O + Phosphatidylglycerol (dihexadecanoyl, n-C16:0) -> 1-Acyl-sn-glycero-3-phosphoglycerol (n-C16:0) + H+ + Hexadecanoate (n-C16:0) | periplasm | - | - | -
Lysophospholipase L1 (2-acylglycerophosphoglycerol, n-C16:0) (periplasm) | 1-Acyl-sn-glycero-3-phosphoglycerol (n-C16:0) + H2O -> Glycerophosphoglycerol + H+ + Hexadecanoate (n-C16:0) | periplasm | - | WP_058504252.1 | -
Phosphatidylglycerol phosphate phosphatase (periplasm, n-C16:1) | H2O + Phosphatidylglycerophosphate (dihexadec-9-enoyl, n-C16:1) -> Phosphatidylglycerol (dihexadec-9-enoyl, n-C16:1) + Phosphate | periplasm | 3.1.3.27 | WP_058503769.1 | -
Phospholipase A2 (phosphatidylglycerol, n-C16:1) (periplasm) | H2O + Phosphatidylglycerol (dihexadec-9-enoyl, n-C16:1) -> 1-Acyl-sn-glycero-3-phosphoglycerol (n-C16:1) + H+ + Hexadecenoate (n-C16:1) | periplasm | - | - | -
Lysophospholipase L1 (2-acylglycerophosphoglycerol, n-C16:1) (periplasm) | 1-Acyl-sn-glycero-3-phosphoglycerol (n-C16:1) + H2O -> Glycerophosphoglycerol + H+ + Hexadecenoate (n-C16:1) | periplasm | - | WP_058504252.1 | -
Phosphatidylglycerol phosphate phosphatase (periplasm, n-C18:0) | H2O + Phosphatidylglycerophosphate (dioctadecanoyl, n-C18:0) -> Phosphatidylglycerol (dioctadecanoyl, n-C18:0) + Phosphate | periplasm | 3.1.3.27 | WP_058503769.1 | -
Phospholipase A1 (phosphatidylglycerol, n-C18:0) (periplasm) | H2O + Phosphatidylglycerol (dioctadecanoyl, n-C18:0) -> 2-Acyl-sn-glycero-3-phosphoglycerol (n-C18:0) + H+ + Octadecanoate (n-C18:0) | periplasm | - | - | -
Phospholipase A2 (phosphatidylglycerol, n-C18:0) (periplasm) | H2O + Phosphatidylglycerol (dioctadecanoyl, n-C18:0) -> 1-Acyl-sn-glycero-3-phosphoglycerol (n-C18:0) + H+ + Octadecanoate (n-C18:0) | periplasm | - | - | -
Lysophospholipase L1 (2-acylglycerophosphoglycerol, n-C18:0) (periplasm) | 1-Acyl-sn-glycero-3-phosphoglycerol (n-C18:0) + H2O -> Glycerophosphoglycerol + H+ + Octadecanoate (n-C18:0) | periplasm | - | WP_058504252.1 | -
Phosphatidylglycerol phosphate phosphatase (periplasm, n-C18:1) | H2O + Phosphatidylglycerophosphate (dioctadec-11-enoyl, n-C18:1) -> Phosphatidylglycerol (dioctadec-11-enoyl, n-C18:1) + Phosphate | periplasm | 3.1.3.27 | WP_058503769.1 | -
Phospholipase A1 (phosphatidylglycerol, n-C18:1) (periplasm) | H2O + Phosphatidylglycerol (dioctadec-11-enoyl, n-C18:1) -> 2-Acyl-sn-glycero-3-phosphoglycerol (n-C18:1) + H+ + Octadecenoate (n-C18:1) | periplasm | - | - | -
Phospholipase A2 (phosphatidylglycerol, n-C18:1) (periplasm) | H2O + Phosphatidylglycerol (dioctadec-11-enoyl, n-C18:1) -> 1-Acyl-sn-glycero-3-phosphoglycerol (n-C18:1) + H+ + Octadecenoate (n-C18:1) | periplasm | - | - | -
Lysophospholipase L1 (2-acylglycerophosphoglycerol, n-C18:1) (periplasm) | 1-Acyl-sn-glycero-3-phosphoglycerol (n-C18:1) + H2O -> Glycerophosphoglycerol + H+ + Octadecenoate (n-C18:1) | periplasm | - | WP_058504252.1 | -
Phospholipase A1 (phosphatidylethanolamine, n-C14:0) (periplasm) | H2O + Phosphatidylethanolamine (ditetradecanoyl, n-C14:0) -> 2-Acyl-sn-glycero-3-phosphoethanolamine (n-C14:0) + H+ + Tetradecanoate (n-C14:0) | periplasm | - | - | -
Phospholipase A1 (phosphatidylethanolamine, n-C14:1) (periplasm) | H2O + Phosphatidylethanolamine (ditetradec-7-enoyl, n-C14:1) -> 2-Acyl-sn-glycero-3-phosphoethanolamine (n-C14:1) + H+ + Tetradecenoate (n-C14:1) | periplasm | - | - | -
Phospholipase A2 (phosphatidate, n-C12:0) (periplasm) | H2O + 1,2-didodecanoyl-sn-glycerol 3-phosphate -> 1-dodecanoyl-sn-glycerol 3-phosphate + Dodecanoate (n-C12:0) + H+ | periplasm | 3.1.1.4 | - | -
Lysophospholipase L1 (2-acylglycerophosphotidate, n-C12:0) (periplasm) | 1-dodecanoyl-sn-glycerol 3-phosphate + H2O -> Dodecanoate (n-C12:0) + Glycerol 3-phosphate + H+ | periplasm | 3.1.1.5 | WP_058504252.1 | -
Phospholipase A2 (phosphatidate, n-C14:0) (periplasm) | H2O + 1,2-ditetradecanoyl-sn-glycerol 3-phosphate -> 1-tetradecanoyl-sn-glycerol 3-phosphate + H+ + Tetradecanoate (n-C14:0) | periplasm | 3.1.1.4 | - | -
Lysophospholipase L1 (2-acylglycerophosphotidate, n-C14:0) (periplasm) | 1-tetradecanoyl-sn-glycerol 3-phosphate + H2O -> Glycerol 3-phosphate + H+ + Tetradecanoate (n-C14:0) | periplasm | 3.1.1.5 | WP_058504252.1 | -
Phospholipase A2 (phosphatidate, n-C16:0) (periplasm) | H2O + 1,2-dihexadecanoyl-sn-glycerol 3-phosphate -> 1-hexadecanoyl-sn-glycerol 3-phosphate + H+ + Hexadecanoate (n-C16:0) | periplasm | 3.1.1.4 | - | -
Lysophospholipase L1 (2-acylglycerophosphotidate, n-C16:0) (periplasm) | 1-hexadecanoyl-sn-glycerol 3-phosphate + H2O -> Glycerol 3-phosphate + H+ + Hexadecanoate (n-C16:0) | periplasm | 3.1.1.5 | WP_058504252.1 | -
Phospholipase A2 (phosphatidate, n-C16:1) (periplasm) | H2O + 1,2-dihexadec-9-enoyl-sn-glycerol 3-phosphate -> 1-hexadec-9-enoyl-sn-glycerol 3-phosphate + H+ + Hexadecenoate (n-C16:1) | periplasm | - | - | -
Lysophospholipase L1 (2-acylglycerophosphotidate, n-C16:1) (periplasm) | 1-hexadec-9-enoyl-sn-glycerol 3-phosphate + H2O -> Glycerol 3-phosphate + H+ + Hexadecenoate (n-C16:1) | periplasm | - | WP_058504252.1 | -
Phospholipase A2 (phosphatidate, n-C18:0) (periplasm) | H2O + 1,2-dioctadecanoyl-sn-glycerol 3-phosphate -> 1-octadecanoyl-sn-glycerol 3-phosphate + H+ + Octadecanoate (n-C18:0) | periplasm | 3.1.1.4 | - | -
Lysophospholipase L1 (2-acylglycerophosphotidate, n-C18:0) (periplasm) | 1-octadecanoyl-sn-glycerol 3-phosphate + H2O -> Glycerol 3-phosphate + H+ + Octadecanoate (n-C18:0) | periplasm | 3.1.1.5 | WP_058504252.1 | -
Phospholipase A2 (phosphatidate, n-C18:1) (periplasm) | H2O + 1,2-dioctadec-11-enoyl-sn-glycerol 3-phosphate -> 1-octadec-11-enoyl-sn-glycerol 3-phosphate + H+ + Octadecenoate (n-C18:1) | periplasm | - | - | -
Lysophospholipase L1 (2-acylglycerophosphotidate, n-C18:1) (periplasm) | 1-octadec-11-enoyl-sn-glycerol 3-phosphate + H2O -> Glycerol 3-phosphate + H+ + Octadecenoate (n-C18:1) | periplasm | - | WP_058504252.1 | -
Phospholipase A2 (phosphatidylethanolamine, n-C12:0) (periplasm) | H2O + Phosphatidylethanolamine (didodecanoyl, n-C12:0) -> 1-Acyl-sn-glycero-3-phosphoethanolamine (n-C12:0) + Dodecanoate (n-C12:0) + H+ | periplasm | - | - | -
Lysophospholipase L1 (2-acylglycerophosphoethanolamine, n-C12:0) (periplasm) | 1-Acyl-sn-glycero-3-phosphoethanolamine (n-C12:0) + H2O -> Dodecanoate (n-C12:0) + Sn-Glycero-3-phosphoethanolamine + H+ | periplasm | - | WP_058504252.1 | -
Phospholipase A2 (phosphatidylethanolamine, n-C16:0) (periplasm) | H2O + Phosphatidylethanolamine (dihexadecanoyl, n-C16:0) -> 1-Acyl-sn-glycero-3-phosphoethanolamine (n-C16:0) + H+ + Hexadecanoate (n-C16:0) | periplasm | - | - | -
Lysophospholipase L1 (2-acylglycerophosphoethanolamine, n-C16:0) (periplasm) | 1-Acyl-sn-glycero-3-phosphoethanolamine (n-C16:0) + H2O -> Sn-Glycero-3-phosphoethanolamine + H+ + Hexadecanoate (n-C16:0) | periplasm | - | WP_058504252.1 | -
Phospholipase A2 (phosphatidylethanolamine, n-C16:1) (periplasm) | H2O + Phosphatidylethanolamine (dihexadec-9enoyl, n-C16:1) -> 1-Acyl-sn-glycero-3-phosphoethanolamine (n-C16:1) + H+ + Hexadecenoate (n-C16:1) | periplasm | - | - | -
Lysophospholipase L1 (2-acylglycerophosphoethanolamine, n-C16:1) (periplasm) | 1-Acyl-sn-glycero-3-phosphoethanolamine (n-C16:1) + H2O -> Sn-Glycero-3-phosphoethanolamine + H+ + Hexadecenoate (n-C16:1) | periplasm | - | WP_058504252.1 | -
Phospholipase A2 (phosphatidylethanolamine, n-C18:0) (periplasm) | H2O + Phosphatidylethanolamine (dioctadecanoyl, n-C18:0) -> 1-Acyl-sn-glycero-3-phosphoethanolamine (n-C18:0) + H+ + Octadecanoate (n-C18:0) | periplasm | - | - | -
Lysophospholipase L1 (2-acylglycerophosphoethanolamine, n-C18:0) (periplasm) | 1-Acyl-sn-glycero-3-phosphoethanolamine (n-C18:0) + H2O -> Sn-Glycero-3-phosphoethanolamine + H+ + Octadecanoate (n-C18:0) | periplasm | - | WP_058504252.1 | -
Phospholipase A2 (phosphatidylethanolamine, n-C18:1) (periplasm) | H2O + Phosphatidylethanolamine (dioctadec-11-enoyl, n-C18:1) -> 1-Acyl-sn-glycero-3-phosphoethanolamine (n-C18:1) + H+ + Octadecenoate (n-C18:1) | periplasm | - | - | -
Lysophospholipase L1 (2-acylglycerophosphoethanolamine, n-C18:1) (periplasm) | 1-Acyl-sn-glycero-3-phosphoethanolamine (n-C18:1) + H2O -> Sn-Glycero-3-phosphoethanolamine + H+ + Octadecenoate (n-C18:1) | periplasm | - | WP_058504252.1 | -